# D-Amino acid metabolism - Halopseudomonas pelagia
KEGG pathway hpeg00470
Organism: Halopseudomonas pelagia (Prokaryotes > Bacteria > other Gammaproteobacteria > Halopseudomonas)
Genes are placed on KEGG's reference pathway by orthology. The organism may not use every step.
Class: Metabolism > Metabolism of other amino acids

Reactions
- L-Alanine <=> D-Alanine (R00401, EC 5.1.1.1). Catalysed by alanine racemase: alr (EAO82_01265).
- D-Alanine => D-Alanyl-D-alanine. ATP + 2 D-Alanine <=> ADP + Orthophosphate + D-Alanyl-D-alanine (R01150, EC 6.3.2.4). Catalysed by D-alanine-D-alanine ligase: EAO82_18145.
- D-Glutamate => UDP-N-acetylmuramoyl-L-alanyl-D-glutamate. ATP + UDP-N-acetylmuramoyl-L-alanine + D-Glutamate <=> ADP + Orthophosphate + UDP-N-acetylmuramoyl-L-alanyl-D-glutamate (R02783, EC 6.3.2.9). Catalysed by UDP-N-acetylmuramoylalanine--D-glutamate ligase: EAO82_18165.
- L-Glutamate <=> D-Glutamate (R00260, EC 5.1.1.3). Catalysed by glutamate racemase: EAO82_05130.
- D-Serine <=> Pyruvate. D-Serine <=> Pyruvate + Ammonia (R00221, EC 4.3.1.18). Catalysed by D-serine dehydratase: EAO82_15065.
- D-Phenylalanine => Phenylpyruvate. D-Phenylalanine + H2O + Quinone <=> Phenylpyruvate + Ammonia + Hydroquinone (R01374, EC 1.4.5.1). Catalysed by D-amino-acid dehydrogenase: EAO82_01255.
- LL-2,6-Diaminoheptanedioate <=> meso-2,6-Diaminoheptanedioate (R02735, EC 5.1.1.7). Catalysed by diaminopimelate epimerase: EAO82_00170.
- meso-2,6-Diaminoheptanedioate => L-Lysine. meso-2,6-Diaminoheptanedioate <=> L-Lysine + CO2 (R00451, EC 4.1.1.20). Catalysed by diaminopimelate decarboxylase: lysA (EAO82_00165).
